Organism: Hymenobacter oligotrophus. Proteins placed by automatic annotation (unreviewed entries).

Sub-pathway: hydrogen sulfide from sulfite (NADPH route)
Step 1 of 1: assimilatory sulfite reductase (NADPH) (EC 1.8.1.2). Genes: cysI (D3Y59_15305, A0A3B7QYK3)
  hydrogen sulfide + 3 NADP(+) + 3 H2O = sulfite + 3 NADPH + 4 H(+) [RHEA:13801]

Pathway: hydrogen sulfide biosynthesis (sulfur metabolism) in Hymenobacter oligotrophus.
